Organism: Solanum tuberosum
Source: MapMan bin assignment (PLAZA 5.0)

Genes assigned to this bin (4):
LOC102582635, PGSC0003DMG401017043, PGSC0003DMG400000673, LOC102587229

MapMan bin: Chromatin organisation > post-translational histone modification > PRC1 bifunctional histone ubiquitination and methylation reader complex > associated factors > methylation reader (SHL/EBS)
Identifier: 12.3.6.2.1
Parent bin: Chromatin organisation > post-translational histone modification > PRC1 bifunctional histone ubiquitination and methylation reader complex > associated factors
